Pyrimidine metabolism - Debaryomyces hansenii
KEGG pathway dha00240
Organism: Debaryomyces hansenii (Eukaryotes > Fungi > Ascomycetes > Pichiomycetes)
Projected from a reference pathway through KEGG orthologs, so not all of it need apply to this organism.
Class: Metabolism > Nucleotide metabolism

De novo pyrimidine biosynthesis, glutamine (+ PRPP) => UMP (module M00051, complete in this genome)
1) L-Glutamine => Carbamoyl phosphate. 2 ATP + L-Glutamine + HCO3- + H2O <=> 2 ADP + Orthophosphate + L-Glutamate + Carbamoyl phosphate (R00575, EC 6.3.5.5). Catalysed by carbamoyl-phosphate synthase large subunit: DEHA2C05412g; carbamoyl-phosphate synthase small subunit: DEHA2G02618g; carbamoyl-phosphate synthase / aspartate carbamoyltransferase: DEHA2A10384g.
2) Carbamoyl phosphate => N-Carbamoyl-L-aspartate. Carbamoyl phosphate + L-Aspartate <=> Orthophosphate + N-Carbamoyl-L-aspartate (R01397, EC 2.1.3.2). Catalysed by carbamoyl-phosphate synthase / aspartate carbamoyltransferase: DEHA2A10384g.
3) N-Carbamoyl-L-aspartate <=> (S)-Dihydroorotate. (S)-Dihydroorotate + H2O <=> N-Carbamoyl-L-aspartate (R01993, EC 3.5.2.3). Catalysed by dihydroorotase: DEHA2D10780g.
4) (S)-Dihydroorotate <=> Orotate. (S)-Dihydroorotate + Quinone <=> Orotate + Hydroquinone (R01868, EC 1.3.5.2). Catalysed by dihydroorotate dehydrogenase: DEHA2B10560g.
5) Orotate + 5-Phospho-alpha-D-ribose 1-diphosphate <=> Orotidine 5'-phosphate. Orotidine 5'-phosphate + Diphosphate <=> Orotate + 5-Phospho-alpha-D-ribose 1-diphosphate (R01870, EC 2.4.2.10). Catalysed by orotate phosphoribosyltransferase: DEHA2F07348g.
6) Orotidine 5'-phosphate => UMP. Orotidine 5'-phosphate <=> UMP + CO2 (R00965, EC 4.1.1.23). Catalysed by orotidine-5'-phosphate decarboxylase: DEHA2A11968g.

Pyrimidine deoxyribonucleotide biosynthesis, UDP => dTTP (module M00938, complete in this genome)
1) UDP => dUDP. dUDP + Thioredoxin disulfide + H2O <=> Thioredoxin + UDP (R02018, EC 1.17.4.1). Catalysed by ribonucleoside-diphosphate reductase subunit M1: DEHA2G05610g, DEHA2G23276g; ribonucleoside-diphosphate reductase subunit M2: DEHA2G04268g.
2) dUDP <=> dUTP. ATP + dUDP <=> ADP + dUTP (R02331, EC 2.7.4.6). Catalysed by nucleoside-diphosphate kinase: DEHA2F12980g.
3) dUTP => dUMP. dUTP + H2O <=> dUMP + Diphosphate (R02100, EC 3.6.1.23). Catalysed by dUTP diphosphatase: DEHA2D14982g.
4) dUMP => dTMP. dUMP + 5,10-Methylenetetrahydrofolate <=> Dihydrofolate + dTMP (R02101, EC 2.1.1.45). Catalysed by thymidylate synthase: DEHA2C06094g.
5) dTMP => dTDP. ATP + dTMP <=> ADP + dTDP (R02094, EC 2.7.4.9). Catalysed by dTMP kinase: DEHA2F10252g.
6) dTDP <=> dTTP. ATP + dTDP <=> ADP + dTTP (R02093, EC 2.7.4.6). Catalysed by nucleoside-diphosphate kinase: DEHA2F12980g.

Pyrimidine ribonucleotide biosynthesis, UMP => UDP/UTP,CDP/CTP (module M00052, complete in this genome)
1) UMP <=> UDP. ATP + UMP <=> ADP + UDP (R00158, EC 2.7.4.14). Catalysed by UMP-CMP kinase: DEHA2D13486g.
2) UDP <=> UTP. ATP + UDP <=> ADP + UTP (R00156, EC 2.7.4.6). Catalysed by nucleoside-diphosphate kinase: DEHA2F12980g.
3) UTP => CTP. ATP + UTP + Ammonia <=> ADP + Orthophosphate + CTP (R00571, EC 6.3.4.2). Catalysed by CTP synthase: DEHA2G24574g. Alternatively: ATP + UTP + L-Glutamine + H2O <=> ADP + Orthophosphate + CTP + L-Glutamate (R00573, EC 6.3.4.2). Catalysed by CTP synthase: DEHA2G24574g.
4) CTP <=> CDP. ATP + CDP <=> ADP + CTP (R00570, EC 2.7.4.6). Catalysed by nucleoside-diphosphate kinase: DEHA2F12980g.

Deoxyribonucleotide biosynthesis, ADP/GDP/CDP/UDP => dATP/dGTP/dCTP/dUTP (module M00053, complete in this genome)
1) ADP => dADP. dADP + Thioredoxin disulfide + H2O <=> Thioredoxin + ADP (R02017, EC 1.17.4.1). Catalysed by ribonucleoside-diphosphate reductase subunit M1: DEHA2G05610g, DEHA2G23276g; ribonucleoside-diphosphate reductase subunit M2: DEHA2G04268g.
2) dADP => dATP. ATP + dADP <=> ADP + dATP (R01137, EC 2.7.4.6). Catalysed by nucleoside-diphosphate kinase: DEHA2F12980g.
3) New starting compound: GDP => dGDP. dGDP + Thioredoxin disulfide + H2O <=> GDP + Thioredoxin (R02019, EC 1.17.4.1). Catalysed by ribonucleoside-diphosphate reductase subunit M1: DEHA2G05610g, DEHA2G23276g; ribonucleoside-diphosphate reductase subunit M2: DEHA2G04268g.
4) dGDP => dGTP. ATP + dGDP <=> ADP + dGTP (R01857, EC 2.7.4.6). Catalysed by nucleoside-diphosphate kinase: DEHA2F12980g.
5) New starting compound: CDP => dCDP. dCDP + Thioredoxin disulfide + H2O <=> Thioredoxin + CDP (R02024, EC 1.17.4.1). Catalysed by ribonucleoside-diphosphate reductase subunit M1: DEHA2G05610g, DEHA2G23276g; ribonucleoside-diphosphate reductase subunit M2: DEHA2G04268g.
6) dCDP <=> dCTP. ATP + dCDP <=> ADP + dCTP (R02326, EC 2.7.4.6). Catalysed by nucleoside-diphosphate kinase: DEHA2F12980g.
7) New starting compound: UDP => dUDP. Reaction R02018 (DEHA2G05610g, DEHA2G23276g, DEHA2G04268g), as in step 1 of module M00938.
8) dUDP <=> dUTP. Reaction R02331 (DEHA2F12980g), as in step 2 of module M00938.

Further reactions
3-Oxopropanoate => 3-Hydroxypropanoate. 3-Hydroxypropanoate + NADP+ <=> 3-Oxopropanoate + NADPH + H+ (R09289, EC 1.1.1.-). Catalysed by 3-hydroxy acid dehydrogenase / malonic semialdehyde reductase: DEHA2G02684g, DEHA2G02706g.
Uracil => UMP. UMP + Diphosphate <=> Uracil + 5-Phospho-alpha-D-ribose 1-diphosphate (R00966, EC 2.4.2.9). Catalysed by uracil phosphoribosyltransferase: DEHA2E09746g.
UMP => Uridine. UMP + H2O <=> Uridine + Orthophosphate (R00963, EC 3.1.3.5). Catalysed by 5'/3'-nucleotidase: DEHA2C01012g.
Uridine => UMP. ATP + Uridine <=> ADP + UMP (R00964, EC 2.7.1.48). Catalysed by uridine kinase: DEHA2B08426g, DEHA2D04070g.
Uracil <=> Pseudouridine 5'-phosphate. Uracil + D-Ribose 5-phosphate <=> Pseudouridine 5'-phosphate + H2O (R01055, EC 4.2.1.70). Catalysed by pseudouridylate synthase: DEHA2F00880g.
Uridine => UMP. UTP + Uridine <=> UDP + UMP (R00967). Catalysed by uridine kinase: DEHA2B08426g, DEHA2D04070g.
Uridine => UMP. GTP + Uridine <=> GDP + UMP (R00968, EC 2.7.1.48). Catalysed by uridine kinase: DEHA2B08426g, DEHA2D04070g.
Uridine => UMP. ITP + Uridine <=> IDP + UMP (R00970). Catalysed by uridine kinase: DEHA2B08426g, DEHA2D04070g.
Uridine => Uracil. Uridine + H2O <=> Uracil + D-Ribose (R01080, EC 3.2.2.3). Catalysed by uridine nucleosidase: DEHA2C09834g.
Uridine => UMP. dGTP + Uridine <=> dGDP + UMP (R01880). Catalysed by uridine kinase: DEHA2B08426g, DEHA2D04070g.
Uridine => UMP. dTTP + Uridine <=> dTDP + UMP (R02097). Catalysed by uridine kinase: DEHA2B08426g, DEHA2D04070g.
Uridine => UMP. dCTP + Uridine <=> dCDP + UMP (R02327). Catalysed by uridine kinase: DEHA2B08426g, DEHA2D04070g.
Uridine => UMP. dUTP + Uridine <=> dUDP + UMP (R02332). Catalysed by uridine kinase: DEHA2B08426g, DEHA2D04070g.
UDP => UMP. UDP + H2O <=> UMP + Orthophosphate (R00155, EC 3.6.1.5). Catalysed by Golgi apyrase: DEHA2A10098g, DEHA2D16764g.
dUMP => dUDP. ATP + dUMP <=> ADP + dUDP (R02098, EC 2.7.4.9). Catalysed by dTMP kinase: DEHA2F10252g.
dUMP => Deoxyuridine. dUMP + H2O <=> Deoxyuridine + Orthophosphate (R02102, EC 3.1.3.5, 3.1.3.89). Catalysed by 5'/3'-nucleotidase: DEHA2C01012g; 5'-deoxynucleotidase: DEHA2A12804g.
dTMP => Thymidine. dTMP + H2O <=> Thymidine + Orthophosphate (R01569, EC 3.1.3.5, 3.1.3.89). Catalysed by 5'/3'-nucleotidase: DEHA2C01012g; 5'-deoxynucleotidase: DEHA2A12804g.
dTDP => dTMP. dTDP + H2O <=> dTMP + Orthophosphate (R02092, EC 3.6.1.5). Catalysed by Golgi apyrase: DEHA2A10098g, DEHA2D16764g.
dTTP => dTDP. dTTP + H2O <=> dTDP + Orthophosphate (R02095, EC 3.6.1.5). Catalysed by Golgi apyrase: DEHA2A10098g, DEHA2D16764g.
dTTP => dTMP. dTTP + H2O <=> dTMP + Diphosphate (R11323, EC 3.6.1.-). Catalysed by nucleoside triphosphate pyrophosphatase: DEHA2A05698g.
UTP => UDP. UTP + H2O <=> UDP + Orthophosphate (R00159, EC 3.6.1.5). Catalysed by Golgi apyrase: DEHA2A10098g, DEHA2D16764g.
UTP => UMP. UTP + H2O <=> UMP + Diphosphate (R00662, EC 3.6.1.-). Catalysed by nucleoside triphosphate pyrophosphatase: DEHA2A05698g.
CTP => CMP. CTP + H2O <=> CMP + Diphosphate (R00515, EC 3.6.1.-). Catalysed by nucleoside triphosphate pyrophosphatase: DEHA2A05698g.
Cytosine => Uracil. Cytosine + H2O <=> Uracil + Ammonia (R00974, EC 3.5.4.1). Catalysed by cytosine/creatinine deaminase: DEHA2F15488g.
Cytidine => CMP. ATP + Cytidine <=> ADP + CMP (R00513, EC 2.7.1.48). Catalysed by uridine kinase: DEHA2B08426g, DEHA2D04070g.
CMP => Cytidine. CMP + H2O <=> Cytidine + Orthophosphate (R00511, EC 3.1.3.5). Catalysed by 5'/3'-nucleotidase: DEHA2C01012g.
Cytidine => CMP. UTP + Cytidine <=> UDP + CMP (R00516). Catalysed by uridine kinase: DEHA2B08426g, DEHA2D04070g.
CMP <=> CDP. ATP + CMP <=> ADP + CDP (R00512, EC 2.7.4.14). Catalysed by UMP-CMP kinase: DEHA2D13486g.
CDP => CMP. CDP + H2O <=> CMP + Orthophosphate (R00514, EC 3.6.1.5). Catalysed by Golgi apyrase: DEHA2A10098g, DEHA2D16764g.
dCMP => dUMP. dCMP + H2O <=> dUMP + Ammonia (R01663, EC 3.5.4.12). Catalysed by dCMP deaminase: DEHA2D04598g.
dCMP => Deoxycytidine. dCMP + H2O <=> Deoxycytidine + Orthophosphate (R01664, EC 3.1.3.5, 3.1.3.89). Catalysed by 5'/3'-nucleotidase: DEHA2C01012g; 5'-deoxynucleotidase: DEHA2A12804g.
dCMP <=> dCDP. ATP + dCMP <=> ADP + dCDP (R01665, EC 2.7.4.14). Catalysed by UMP-CMP kinase: DEHA2D13486g.
2'-Deoxy-5-hydroxymethylcytidine-5'-diphosphate => 2'-Deoxy-5-hydroxymethylcytidine-5'-triphosphate. 2'-Deoxy-5-hydroxymethylcytidine-5'-diphosphate + ATP <=> 2'-Deoxy-5-hydroxymethylcytidine-5'-triphosphate + ADP (R00139, EC 2.7.4.6). Catalysed by nucleoside-diphosphate kinase: DEHA2F12980g.
Deoxycytidine => Deoxyuridine. Deoxycytidine + H2O <=> Deoxyuridine + Ammonia (R02485, EC 3.5.4.5). Catalysed by cytidine deaminase: DEHA2G13046g.
Cytidine => CMP. GTP + Cytidine <=> GDP + CMP (R00517, EC 2.7.1.48). Catalysed by uridine kinase: DEHA2B08426g, DEHA2D04070g.
Cytidine => CMP. dATP + Cytidine <=> dADP + CMP (R01548). Catalysed by uridine kinase: DEHA2B08426g, DEHA2D04070g.
Cytidine => Uridine. Cytidine + H2O <=> Uridine + Ammonia (R01878, EC 3.5.4.5). Catalysed by cytidine deaminase: DEHA2G13046g.
Cytidine => CMP. dGTP + Cytidine <=> dGDP + CMP (R02091). Catalysed by uridine kinase: DEHA2B08426g, DEHA2D04070g.
Cytidine => CMP. dCTP + Cytidine <=> dCDP + CMP (R02371). Catalysed by uridine kinase: DEHA2B08426g, DEHA2D04070g.
Cytidine => CMP. dUTP + Cytidine <=> dUDP + CMP (R02372). Catalysed by uridine kinase: DEHA2B08426g, DEHA2D04070g.
CTP => CDP. CTP + H2O <=> CDP + Orthophosphate (R00569, EC 3.6.1.5). Catalysed by Golgi apyrase: DEHA2A10098g, DEHA2D16764g.
5-Methylcytosine => Thymine. 5-Methylcytosine + H2O <=> Thymine + Ammonia (R01411, EC 3.5.4.1). Catalysed by cytosine/creatinine deaminase: DEHA2F15488g.
Pseudouridine => Pseudouridine 5'-phosphate. ATP + Pseudouridine <=> ADP + Pseudouridine 5'-phosphate (R03315, EC 2.7.1.83). Catalysed by pseudouridine kinase: DEHA2F00902g.
3'-UMP => Uridine. 3'-UMP + H2O <=> Uridine + Orthophosphate (R01877, EC 3.1.3.6). Catalysed by 5'/3'-nucleotidase: DEHA2C01012g.
3'-CMP => Cytidine. 3'-CMP + H2O <=> Cytidine + Orthophosphate (R02370, EC 3.1.3.6). Catalysed by 5'/3'-nucleotidase: DEHA2C01012g.

Modules complete in this genome
De novo pyrimidine biosynthesis, glutamine (+ PRPP) => UMP (M00051)
Pyrimidine ribonucleotide biosynthesis, UMP => UDP/UTP,CDP/CTP (M00052)
Deoxyribonucleotide biosynthesis, ADP/GDP/CDP/UDP => dATP/dGTP/dCTP/dUTP (M00053)
Pyrimidine deoxyribonucleotide biosynthesis, UDP => dTTP (M00938)
